Lysine biosynthesis in Priestia aryabhattai K13

Genome GCF_002688605.1 (Bacilli); 9 of 12 orthologous groups present.

- MetL1, Aspartate kinase (COG0527; EC 2.7.2.4): CR091_RS10305 (WP_028413529.1, 460 aa), CR091_RS20185 (WP_028411393.1, 410 aa), CR091_RS23115 (WP_048019702.1, 410 aa)
  L-aspartate + ATP = 4-phospho-L-aspartate + ADP
- Asd, Aspartate-semialdehyde dehydrogenase (COG0136; EC 1.2.1.11): CR091_RS20190 (WP_013058824.1, 347 aa)
  L-aspartate 4-semialdehyde + phosphate + NADP(+) = 4-phospho-L-aspartate + NADPH + H(+)
- DapA, 4-hydroxy-tetrahydrodipicolinate synthase (COG0329; EC 4.3.3.7): CR091_RS17640 (WP_098999714.1, 309 aa), CR091_RS20180 (WP_013058822.1, 290 aa)
  L-aspartate 4-semialdehyde + pyruvate = (2S,4S)-4-hydroxy-2,3,4,5-tetrahydrodipicolinate + H2O + H(+)
- DapB, 4-hydroxy-tetrahydrodipicolinate reductase (COG0289; EC 1.17.1.8): CR091_RS06870 (WP_028414089.1, 266 aa)
  (1) (S)-2,3,4,5-tetrahydrodipicolinate + NAD(+) + H2O = (2S,4S)-4-hydroxy-2,3,4,5-tetrahydrodipicolinate + NADH + H(+). (2) (S)-2,3,4,5-tetrahydrodipicolinate + NADP(+) + H2O = (2S,4S)-4-hydroxy-2,3,4,5-tetrahydrodipicolinate + NADPH + H(+)
- DapD, Tetrahydrodipicolinate N-succinyltransferase (COG2171; EC 2.3.1.117): CR091_RS06595 (WP_013082280.1, 239 aa)
  (S)-2,3,4,5-tetrahydrodipicolinate + succinyl-CoA + H2O = (S)-2-succinylamino-6-oxoheptanedioate + CoA
- AbgB, N-acetyldiaminopimelate deacetylase (COG1473; EC 3.5.1.47): CR091_RS01745 (WP_028412484.1, 388 aa), CR091_RS03065 (WP_099330618.1, 402 aa), CR091_RS05970 (WP_098112676.1, 384 aa), CR091_RS06600 (WP_014461009.1, 375 aa), CR091_RS13115 (WP_028413108.1, 483 aa), CR091_RS16440 (WP_099331161.1, 394 aa)
  N-acetyl-(2S,6S)-2,6-diaminopimelate + H2O = (2S,6S)-2,6-diaminopimelate + acetate
- DapF, Diaminopimelate epimerase (COG0253; EC 5.1.1.7): CR091_RS24340 (WP_063248452.1, 284 aa)
  (2S,6S)-2,6-diaminopimelate = meso-2,6-diaminopimelate
- LysA, Diaminopimelate decarboxylase (COG0019; EC 4.1.1.20): CR091_RS11620 (WP_014460106.1, 442 aa), CR091_RS21410 (WP_028411542.1, 439 aa)
  meso-2,6-diaminopimelate + H(+) = L-lysine + CO2
- ARO8, 2-aminoadipate aminotransferase (COG1167; EC 2.6.1.39): CR091_RS04350 (WP_223546323.1, 453 aa), CR091_RS10590 (WP_033578877.1, 480 aa), CR091_RS11995 (WP_047750930.1, 477 aa), CR091_RS13540 (WP_098999547.1, 477 aa), CR091_RS14925 (WP_028412806.1, 458 aa), CR091_RS16480 (WP_099331166.1, 400 aa), CR091_RS19325 (WP_028415065.1, 469 aa)
  L-2-aminoadipate + 2-oxoglutarate = 2-oxoadipate + L-glutamate
Not found in this genome: LysX (COG0189), Lys2b (COG3320), Saccharopine reductase (COG1748)
